Selenocysteinyl-tRNA(Sec) biosynthesis in Microbacterium immunditiarum

Class: Aminoacyl-tRNA biosynthesis. Proteins placed by automatic annotation (unreviewed entries).

Sub-pathway: L-seryl-tRNA(Sec) from L-serine and tRNA(Sec)
Step 1 of 1: serine--tRNA ligase (EC 6.1.1.11). Genes: serS (BJ991_000976, A0A7Y9GLZ2)
  tRNA(Ser) + L-serine + ATP = L-seryl-tRNA(Ser) + AMP + diphosphate + H(+) [RHEA:12292]
  tRNA(Sec) + L-serine + ATP = L-seryl-tRNA(Sec) + AMP + diphosphate + H(+) [RHEA:42580]
